Bartonella sp. B10

Carbohydrate-active enzymes of this genome, by CAZy family (locus or protein name [GenBank protein]).
Taxonomy ID: 3239289
Lineage: cellular organisms; Bacteria; Pseudomonadati; Pseudomonadota; Alphaproteobacteria; Hyphomicrobiales; Bartonellaceae; Bartonella; unclassified Bartonella
Glycoside Hydrolases (GH) in 6 proteins; GlycosylTransferases (GT) in 6 proteins; Carbohydrate Esterases (CE) in 1 proteins; Carbohydrate-Binding Modules (CBM) in 2 proteins

GH23
  V3565_01060 [YBX04397.1]
GH24
  V3565_04485 [YBX03896.1]
GH103
  V3565_01975 [YBX04559.1]
GHnc
  V3565_00435 [YBX04284.1]
  V3565_03080 [YBX04746.1]
  V3565_03920 [YBX03791.1]
GT19
  V3565_01115 (LpxB) [YBX04406.1]
GT28
  V3565_05500 (MurG) [YBX04069.1]
GT30
  V3565_02555 (WaaA) [YBX04814.1]
GT51
  V3565_01510 [YBX04475.1]
  V3565_00315 [YBX04262.1]
GT119
  V3565_05495 [YBX04068.1]
CE11
  V3565_05535 (LpxC) [YBX04076.1]
CBM50
  V3565_00780 [YBX04345.1]
  V3565_03145 (LysM) [YBX03648.1]